Phagosome - Marasmius oreades (fairy-ring mushroom)
KEGG pathway more04145
Organism: Marasmius oreades (fairy-ring mushroom) (Eukaryotes > Fungi > Basidiomycetes > Agaricomycetes)
Derived from the reference map by orthology, which does not show that the pathway is active here.
Class: Cellular Processes > Transport and catabolism

Interactions and regulation (reference wiring, genes placed by orthology):
  Key: -> activation, -| inhibition, => induced expression, =| repressed expression, --- binding, -+- dissociation, ..> indirect effect, -/- lost interaction, ... state change.
  the complex of DYNC1H1/E1B28_007457/E1B28_004687 + E1B28_001282/E1B28_006050 --- the complex of TUB1A/TUB1B + E1B28_003232/TUBB2
  TUB1A/TUB1B --- E1B28_003232/TUBB2

Genes:
  E1B28_000962 (66070038): uncharacterized protein [K08492]
  E1B28_004596 (66073672): uncharacterized protein [K08517]
  E1B28_008655 (66077731): uncharacterized protein [K00914; EC 2.7.1.137]
  E1B28_009712 (66078788): uncharacterized protein [K12182]
  VMA1 (66071748): H(+)-transporting V1 sector ATPase subunit [K02145; EC 7.1.2.2]
  VMA2 (66081520): Vacuolar ATP synthase subunit [K02147]
  E1B28_001308 (66070384): uncharacterized protein [K02148]
  VMA8 (66074782): H(+)-transporting V1 sector ATPase subunit [K02149]
  E1B28_008556 (66077632): uncharacterized protein [K02150]
  VMA7 (66070438): H(+)-transporting V1 sector ATPase subunit F [K02151]
  E1B28_007542 (66076618): uncharacterized protein [K02152]
  E1B28_002432 (66071508): uncharacterized protein [K02154]
  VMA6 (66081495): H(+)-transporting V0 sector ATPase subunit d [K02146]
  E1B28_008558 (66077634): uncharacterized protein [K02144]
  E1B28_009902 (66078978): uncharacterized protein [K02155]
  VMA11 (66081504): v-type proton ATPase 16 kDa proteolipid subunit 2 [K02155]
  VMA16 (66073871): H(+)-transporting V0 sector ATPase subunit c'' [K03661]
  E1B28_001282 (66070358): uncharacterized protein [K07897; EC 3.6.5.2]
  E1B28_006050 (66075126): uncharacterized protein [K07897; EC 3.6.5.2]
  DYNC1H1 (66078932): Cytoplasmic dynein 1 heavy chain 1 [K10413]
  E1B28_007457 (66076533): uncharacterized protein [K10415]
  E1B28_004687 (66073763): uncharacterized protein [K10416]
  TUB1A (66073237): Tubulin alpha-1A chain [K07374]
  TUB1B (66073238): Tubulin beta chain [K07374]
  E1B28_003232 (66072308): beta-tubulin [K07375]
  TUBB2 (66080680): Tubulin beta-2 chain [K07375]
  E1B28_001632 (66070708): uncharacterized protein [K00921; EC 2.7.1.150]
  E1B28_008405 (66077481): uncharacterized protein [K00921; EC 2.7.1.150]
  E1B28_012754 (66081829): uncharacterized protein [K10089]
  SEC61 (66080424): translocon subunit [K10956]
  E1B28_006023 (66075099): uncharacterized protein [K09481]
  E1B28_001428 (66070504): uncharacterized protein [K07342]
  E1B28_001672 (66070748): uncharacterized protein [K08054]
  E1B28_002890 (66071966): uncharacterized protein [K21421; EC 1.-.-.-]
  E1B28_006306 (66075382): uncharacterized protein [K21421; EC 1.-.-.-]
